Organism: Thryothorus ludovicianus. Proteins placed by automatic annotation (unreviewed entries).

Sub-pathway: GMP from XMP (L-Gln route)
Step 1 of 1: GMP synthase (glutamine-hydrolyzing) (EC 6.3.5.2). Genes: Gmps (THRLUD_R08903, A0A7K7YLH3)
  XMP + L-glutamine + ATP + H2O = GMP + L-glutamate + AMP + diphosphate + 2 H(+) [RHEA:11680]

Pathway: GMP biosynthesis (purine metabolism) in Thryothorus ludovicianus.
